A KEGG organism pathway
Organism: Qipengyuania citrea (Prokaryotes > Bacteria > Alphaproteobacteria > Qipengyuania)
Genes are placed on KEGG's reference pathway by orthology. The organism may not use every step.

[Reactions]
  D-Glucose 1-phosphate => UDP-glucose. UTP + D-Glucose 1-phosphate <=> Diphosphate + UDP-glucose (R00289, EC 2.7.7.9). Catalysed by UTP--glucose-1-phosphate uridylyltransferase: galU (NCF85_16450).
  D-Glucose => D-Glucose 6-phosphate. ATP + D-Glucose <=> ADP + D-Glucose 6-phosphate (R00299, EC 2.7.1.2). Catalysed by glucokinase: glk (NCF85_01525).
  D-Glucose 6-phosphate <=> D-Fructose 6-phosphate (R00771, EC 5.3.1.9). Catalysed by glucose-6-phosphate isomerase: pgi (NCF85_03735).
  UDP-glucose + D-Glucose 6-phosphate => alpha,alpha'-Trehalose 6-phosphate. UDP-glucose + alpha-D-Glucose 6-phosphate <=> UDP + alpha,alpha'-Trehalose 6-phosphate (R02737, EC 2.4.1.15). Catalysed by trehalose 6-phosphate synthase: NCF85_03600.
  alpha,alpha'-Trehalose 6-phosphate => alpha,alpha-Trehalose. alpha,alpha'-Trehalose 6-phosphate + H2O <=> alpha,alpha-Trehalose + Orthophosphate (R02778, EC 3.1.3.12). Catalysed by trehalose 6-phosphate phosphatase: otsB (NCF85_03590).
  Cellobiose => D-Glucose. Cellobiose + H2O <=> 2 D-Glucose (R00306, EC 3.2.1.21). Catalysed by beta-glucosidase: NCF85_01015, NCF85_01670, bglX (NCF85_10225), NCF85_10560.
  Cellodextrin => Cellobiose + D-Glucose. Cellodextrin + (n-2) H2O <=> (n-2) D-Glucose + Cellobiose (R02887, EC 3.2.1.21). Catalysed by beta-glucosidase: NCF85_01015, NCF85_01670, bglX, NCF85_10560.
  Maltose => D-Glucose. Maltose + H2O <=> 2 D-Glucose (R00028, EC 3.2.1.20). Catalysed by alpha-glucosidase: NCF85_10230, NCF85_15885, NCF85_15890.
  UDP-glucose => Sucrose 6'-phosphate. UDP-glucose + D-Fructose 6-phosphate <=> UDP + Sucrose 6'-phosphate (R00766, EC 2.4.1.14). Catalysed by sucrose-phosphate synthase: NCF85_12190.
  Sucrose => D-Glucose + D-Fructose. Sucrose + H2O <=> D-Fructose + D-Glucose (R00801, EC 3.2.1.20). Catalysed by alpha-glucosidase: NCF85_10230, NCF85_15885, NCF85_15890.
  D-Fructose => D-Fructose 6-phosphate. ATP + D-Fructose <=> ADP + D-Fructose 6-phosphate (R00760, EC 2.7.1.4). Catalysed by fructokinase: NCF85_00990.
  beta-D-Glucoside => D-Glucose. beta-D-Glucoside + H2O <=> D-Glucose + ROH (R03527, EC 3.2.1.21). Catalysed by beta-glucosidase: NCF85_01015, NCF85_01670, bglX, NCF85_10560.

Name of this pathway: Starch and sucrose metabolism - Qipengyuania citrea
KEGG pathway qci00500
Class: Metabolism > Carbohydrate metabolism
